Organism: Streptomyces caatingaensis. Proteins placed by automatic annotation (unreviewed entries).

Sub-pathway: alpha-ribazole from 5,6-dimethylbenzimidazole
Step 1 of 2: nicotinate-nucleotide--dimethylbenzimidazole phosphoribosyltransferase (EC 2.4.2.21). Genes: cobT (AC230_23905, A0A0K9X9C5), AC230_08955 (A0A0K9XIA3)
  5,6-dimethylbenzimidazole + nicotinate beta-D-ribonucleotide = alpha-ribazole 5'-phosphate + nicotinate + H(+) [RHEA:11196]

Pathway: alpha-ribazole biosynthesis (nucleoside biosynthesis) in Streptomyces caatingaensis.
